One subsystem of EMBL GEMs Spiribacter curvatus UAH SP71, a genome-scale metabolic model of Spiribacter curvatus UAH SP71: 11 reactions and 7 genes.
The model file names no subsystems; reactions are grouped by the subsystem or pathway that their identifiers have in BiGG, VMH, KEGG or MetaCyc, so a group may be only a fragment of its pathway.

1. Glycolaldehyde dehydrogenase, EC 1.2.1.21
   Glycolaldehyde + H2O + NAD+ → Glycolate + 2 H+ + NADH  (cytosol)

2. 2-amino-4-hydroxy-6-hydroxymethyldihydropteridine diphosphokinase
   ATP + 2 Amino 4 hydroxy 6 hydroxymethyl 7 8 dihydropteridine → AMP + H+ + 2 Amino 4 hydroxy 6 hydroxymethyl 7 8 dihydropteridine diphosphate  (cytosol)

3. Dihydropteroate synthase, EC 2.5.1.15
   4-Aminobenzoate + 2 Amino 4 hydroxy 6 hydroxymethyl 7 8 dihydropteridine diphosphate → Dihydropteroate + Diphosphate  (cytosol)
   Genes: WP_077176382.1

4. Methylenetetrahydrofolate dehydrogenase (NADP), EC 1.5.1.5
   5,10-Methylenetetrahydrofolate + NADP+ ⇌ 5,10-Methenyltetrahydrofolate + NADPH  (cytosol)
   Genes: WP_023365870.1

5. Methenyltetrahydrofolate cyclohydrolase, EC 3.5.4.9
   H2O + 5,10-Methenyltetrahydrofolate ⇌ 10-Formyltetrahydrofolate + H+  (cytosol)
   Genes: WP_023365870.1

6. Formyltetrahydrofolate deformylase, EC 3.5.1.10
   10-Formyltetrahydrofolate + H2O → Formate + H+ + 5,6,7,8-Tetrahydrofolate  (cytosol)
   Genes: WP_023365688.1

7. Tetrahydrofolate aminomethyltransferase, EC 2.1.2.10
   H2O + 5,10-Methenyltetrahydrofolate → 5-Formyltetrahydrofolate + H+  (cytosol)
   Genes: WP_023365692.1

8. Aminomethyltransferase, EC 2.1.2.10
   5-Formyltetrahydrofolate + H+ → H2O + 5,10-Methenyltetrahydrofolate  (cytosol)
   Genes: WP_051373317.1

9. 5 10 methylenetetrahydrofolatereductase  NADPH, EC 1.5.1.20
   2 H+ + 5,10-Methylenetetrahydrofolate + NADPH → 5-Methyltetrahydrofolate + NADP+  (cytosol)
   Genes: WP_023365056.1

10. Dihydrofolate reductase
   7,8-Dihydrofolate + NADP+ ⇌ NADPH + Folate  (cytosol)
   Genes: WP_023368334.1

11. Folate reductase, EC 1.5.1.3
   NADPH + Folate → 7,8-Dihydrofolate + NADP+  (cytosol)
   Genes: WP_023368334.1

Genes: WP_023368334.1, WP_077176382.1, WP_051373317.1, WP_023365688.1, WP_023365870.1, WP_023365056.1, WP_023365692.1

Subsystem: Folate Metabolism